Organism: Rattus norvegicus (translated from human by orthology)

Regulation collected from pathway and interaction resources:
[this gene product] ([this gene product]) activates [this gene product] [DOMINO, HINT, HPRD, IntAct, Lit-BM-17, SIGNOR; PMID 12805554, 11158310, 20102225, 23661758, 25609649]
Hspa5 (Endoplasmic reticulum chaperone BiP) inhibits [this gene product] [KEGG, KEGG-MEDICUS, SIGNOR, SPIKE; PMID 31226023, 18624755]
A6JJR8 activates [this gene product] [PhosphoSite, SIGNOR, Wang, iPTMnet; PMID 25135476]
Pcsk7 (Proprotein convertase subtilisin/kexin type 7) activates [this gene product] [SIGNOR; PMID 12076252]
Signalling regulators without a cited paper, each activates [this gene product]: Btk, Camk2a, Mapk11 [Wang]
Signalling regulators without a cited paper, each inhibits [this gene product]: Nucb1 [Wang]; Vapb [KEGG]
A0A0G2JSI8 induces transcription of [this gene product] [DoRothEA-A, DoRothEA-reviews, HTRIdb, DoRothEA confidence A; PMID 17721441, 20610535]
Esrrg (Estrogen-related receptor gamma) induces transcription of [this gene product] [ExTRI, NTNU.Curated; PMID 23716639]
Runx2 induces transcription of [this gene product] [NTNU.Curated; PMID 22102412]
Binding partners, no direction known: A6JIQ4 [HPRD, Lit-BM-17; PMID 9271374]; Cebpz [KEGG]; Creb1 [SPIKE; PMID 20936779]; Creb3l3 [HPRD, SPIKE; PMID 16469704, 17145710]; Nfyc [HINT, HPRD, Lit-BM-17, SPIKE; PMID 11158310, 20936779]

Target: Atf6
Identifier: G3V909
Protein name: Cyclic AMP-dependent transcription factor ATF-6 alpha